Pathway: Base excision repair - Loktanella salsilacus
KEGG pathway lsal03410
Organism: Loktanella salsilacus (Prokaryotes > Bacteria > Alphaproteobacteria > Loktanella)
Derived from the reference map by orthology, which does not show that the pathway is active here.
Class: Genetic Information Processing > Replication and repair

Genes
nth (KBK07_14205): endonuclease III [K10773; EC 3.2.2.-, 4.2.99.18]
KBK07_05920: uracil-DNA glycosylase [K03648; EC 3.2.2.27]
mutY (KBK07_14520): A/G-specific adenine glycosylase [K03575; EC 3.2.2.31]
mutM (KBK07_15910): bifunctional DNA-formamidopyrimidine glycosylase/DNA-(apurinic or apyrimidinic site) lyase [K10563; EC 3.2.2.23, 4.2.99.18]
KBK07_06555: DNA-3-methyladenine glycosylase 2 family protein [K01247; EC 3.2.2.21]
KBK07_12205: DNA-3-methyladenine glycosylase I [K01246; EC 3.2.2.20]
KBK07_11610: uracil-DNA glycosylase [K21929; EC 3.2.2.27]
KBK07_13790: UdgX family uracil-DNA binding protein [K21929; EC 3.2.2.27]
xth (KBK07_08225): exodeoxyribonuclease III [K01142; EC 3.1.11.2]
KBK07_15650: exodeoxyribonuclease III [K01142; EC 3.1.11.2]
polA (KBK07_14170): DNA polymerase I [K02335; EC 2.7.7.7]
recJ (KBK07_04500): single-stranded-DNA-specific exonuclease RecJ [K07462; EC 3.1.-.-]
ligA (KBK07_08025): NAD-dependent DNA ligase LigA [K01972; EC 6.5.1.2]
